Pathway: Taurine and hypotaurine metabolism - Streptomyces spinosirectus
KEGG pathway sspn00430
Organism: Streptomyces spinosirectus (Prokaryotes > Bacteria > Actinomycetota > Streptomyces)
The steps and any description are KEGG's general ones. This genome's genes are matched to them by orthology.
Class: Metabolism > Metabolism of other amino acids

## Phosphate acetyltransferase-acetate kinase pathway, acetyl-CoA => acetate (module M00579, complete in this genome)
1) Acetyl-CoA <=> Acetyl phosphate. Acetyl-CoA + Orthophosphate <=> CoA + Acetyl phosphate (R00230, EC 2.3.1.8). Catalysed by phosphate acetyltransferase: pta (LXH13_27380).
2) Acetyl phosphate <=> Acetate. ATP + Acetate <=> ADP + Acetyl phosphate (R00315, EC 2.7.2.1). Catalysed by acetate kinase: LXH13_27375.

## Further reactions
* L-Cysteate => Taurine. L-Cysteate <=> Taurine + CO2 (R01682, EC 4.1.1.15). Catalysed by glutamate decarboxylase: LXH13_18980.
* 2-Oxoglutarate + Taurine => L-Glutamate + Sulfoacetaldehyde. Taurine + 2-Oxoglutarate <=> Sulfoacetaldehyde + L-Glutamate (R01684, EC 2.6.1.55). Catalysed by taurine---2-oxoglutarate transaminase: LXH13_19575.
* L-Glutamate => 2-Oxoglutarate. L-Glutamate + NAD+ + H2O <=> 2-Oxoglutarate + Ammonia + NADH + H+ (R00243, EC 1.4.1.2). Catalysed by glutamate dehydrogenase: LXH13_24765.
* Taurine => 5-L-Glutamyl-taurine. (5-L-Glutamyl)-peptide + Taurine <=> Peptide + 5-L-Glutamyl-taurine (R01687, EC 2.3.2.2). Catalysed by gamma-glutamyltranspeptidase / glutathione hydrolase: ggt (LXH13_31475), LXH13_31555.
* L-Alanine <=> Pyruvate. L-Alanine + NAD+ + H2O <=> Pyruvate + Ammonia + NADH + H+ (R00396, EC 1.4.1.1). Catalysed by alanine dehydrogenase: ald (LXH13_09110).
* 3-Sulfino-L-alanine => Hypotaurine. 3-Sulfino-L-alanine <=> Hypotaurine + CO2 (R02466, EC 4.1.1.15). Catalysed by glutamate decarboxylase: LXH13_18980.

## Modules complete in this genome
* Phosphate acetyltransferase-acetate kinase pathway, acetyl-CoA => acetate (M00579)
